Organism: Penicillium ucsense. Proteins placed by automatic annotation (unreviewed entries).

Member: glutamate synthase (NADH) (EC 1.4.1.14). Genes: PECM_007529 (A0A8J8W7M4)
  2 L-glutamate + NAD(+) = L-glutamine + 2-oxoglutarate + NADH + H(+) [RHEA:13753]

Pathway: nitrogen metabolism (energy metabolism) in Penicillium ucsense.
